Menaquinone biosynthesis in Halalkalibacter okhensis

Class: Quinol/quinone metabolism. Proteins placed by automatic annotation (unreviewed entries).

Sub-pathway: menaquinol from 1,4-dihydroxy-2-naphthoate
Step 2 of 2: demethylmenaquinone methyltransferase (EC 2.1.1.163). Genes: menG (LQ50_10130, A0A0B0IJX8)
  a 2-demethylmenaquinol + S-adenosyl-L-methionine = a menaquinol + S-adenosyl-L-homocysteine + H(+) [RHEA:42640]

Not placed at a step:
Member: futalosine hydrolase (EC 3.2.2.26). Genes: mqnB (LQ50_20945, A0A0B0IB15)
  futalosine + H2O = dehypoxanthine futalosine + hypoxanthine [RHEA:25904]
Member: aminodeoxyfutalosine synthase (EC 2.5.1.120). Genes: mqnE (LQ50_04825, A0A0B0IET0)
  3-[(1-carboxyvinyl)-oxy]benzoate + S-adenosyl-L-methionine + H2O = 6-amino-6-deoxyfutalosine + hydrogencarbonate + L-methionine + H(+) [RHEA:33075]
Member: cyclic dehypoxanthinyl futalosine synthase (EC 1.21.98.1). Genes: mqnC (LQ50_06500, A0A0B0IJH1)
  dehypoxanthine futalosine + S-adenosyl-L-methionine = cyclic dehypoxanthinylfutalosinate + 5'-deoxyadenosine + L-methionine + H(+) [RHEA:33083]
Member: 5,8-dihydroxy-2-naphthoate synthase (EC 4.1.99.29). Genes: mqnD (LQ50_20940, A0A0B0IEJ3)
  cyclic dehypoxanthinylfutalosinate = 1,4-dihydroxy-6-naphthoate + dihydroxyacetone [RHEA:33087]
Member: chorismate dehydratase (EC 4.2.1.151). Genes: mqnA (LQ50_10115, A0A0B0IL25)
  chorismate = 3-[(1-carboxyvinyl)-oxy]benzoate + H2O [RHEA:40051]
